FMN biosynthesis in Dokdonella fugitiva

Class: Cofactor biosynthesis. Proteins placed by automatic annotation (unreviewed entries).

Sub-pathway: FMN from riboflavin (ATP route)
Step 1 of 1: riboflavin kinase (EC 2.7.1.26); FAD synthase (EC 2.7.7.2). Genes: EV148_102228 (A0A4R2IGM4), FHW12_002229 (A0A839EW63)
  riboflavin + ATP = FMN + ADP + H(+) [RHEA:14357]
  FMN + ATP + H(+) = FAD + diphosphate [RHEA:17237]
